# Pentose and glucuronate interconversions - Flavobacterium nakdongense
KEGG pathway fnd00040
Organism: Flavobacterium nakdongense (Prokaryotes > Bacteria > Bacteroidota > Flavobacterium)
Derived from the reference map by orthology, which does not show that the pathway is active here.
Only part of this genome's gene assignments is listed here.
Class: Metabolism > Carbohydrate metabolism

Reactions
  D-Ribulose 5-phosphate <=> D-Xylulose 5-phosphate (R01529, EC 5.1.3.1). Catalysed by ribulose-phosphate 3-epimerase: rpe (RF683_01960).
